Organism: Penicillium flavigenum. Proteins placed by automatic annotation (unreviewed entries).

Sub-pathway: thiamine diphosphate from thiamine
Step 1 of 1: thiamine diphosphokinase (EC 2.7.6.2). Genes: PENFLA_c007G04485 (A0A1V6TJ62)
  thiamine + ATP = thiamine diphosphate + AMP + H(+) [RHEA:11576]

Sub-pathway: thiamine phosphate from 4-amino-2-methyl-5-diphosphomethylpyrimidine and 4-methyl-5-(2-phosphoethyl)-thiazole
Step 1 of 1: thiamine phosphate synthase (EC 2.5.1.3); hydroxyethylthiazole kinase (EC 2.7.1.50). Genes: PENFLA_c018G05872 (A0A1V6T0M2)
  2-[(2R,5Z)-2-carboxy-4-methylthiazol-5(2H)-ylidene]ethyl phosphate + 4-amino-2-methyl-5-(diphosphooxymethyl)pyrimidine + 2 H(+) = thiamine phosphate + CO2 + diphosphate [RHEA:47844]
  2-(2-carboxy-4-methylthiazol-5-yl)ethyl phosphate + 4-amino-2-methyl-5-(diphosphooxymethyl)pyrimidine + 2 H(+) = thiamine phosphate + CO2 + diphosphate [RHEA:47848]
  4-methyl-5-(2-phosphooxyethyl)-thiazole + 4-amino-2-methyl-5-(diphosphooxymethyl)pyrimidine + H(+) = thiamine phosphate + diphosphate [RHEA:22328]
  5-(2-hydroxyethyl)-4-methylthiazole + ATP = 4-methyl-5-(2-phosphooxyethyl)-thiazole + ADP + H(+) [RHEA:24212]

Not placed at a step:
Member. Genes: PENFLA_c009G01972 (A0A1V6TG99)
  N(6)-(pyridoxal phosphate)-L-lysyl-[4-amino-5-hydroxymethyl-2-methylpyrimidine phosphate synthase] + L-histidyl-[4-amino-5-hydroxymethyl-2-methylpyrimidine phosphate synthase] + 2 Fe(3+) + 4 H2O = L-lysyl-[4-amino-5-hydroxymethyl-2-methylpyrimidine phosphate synthase] + (2S)-2-amino-5-hydroxy-4-oxopentanoyl-[4-amino-5-hydroxymethyl-2-methylpyrimidine phosphate synthase] + 4-amino-2-methyl-5-(phosphooxymethyl)pyrimidine + 3-oxopropanoate + 2 Fe(2+) + 2 H(+) [RHEA:65756]

Pathway: thiamine diphosphate biosynthesis (cofactor biosynthesis) in Penicillium flavigenum.
